Pathway: Glycine, serine and threonine metabolism - Parabacteroides distasonis
KEGG pathway pdi00260
Organism: Parabacteroides distasonis (Prokaryotes > Bacteria > Bacteroidota > Parabacteroides)
Derived from the reference map by orthology, which does not show that the pathway is active here.
Class: Metabolism > Amino acid metabolism

Serine is derived from 3-phospho-D-glycerate, an intermediate of glycolysis, and glycine is derived from serine. Threonine is an essential amino acid, which animals cannot synthesize. In bacteria and plants, threonine is derived from aspartate.

[Serine biosynthesis, glycerate-3P => serine (module M00020, complete in this genome)]
1) 3-Phospho-D-glycerate <=> 3-Phosphonooxypyruvate. 3-Phospho-D-glycerate + NAD+ <=> 3-Phosphonooxypyruvate + NADH + H+ (R01513, EC 1.1.1.95). Catalysed by D-3-phosphoglycerate dehydrogenase / 2-oxoglutarate reductase: BDI_0506.
2) 3-Phosphonooxypyruvate <=> O-Phospho-L-serine. O-Phospho-L-serine + 2-Oxoglutarate <=> 3-Phosphonooxypyruvate + L-Glutamate (R04173, EC 2.6.1.52). Catalysed by phosphoserine aminotransferase: BDI_0505.
3) O-Phospho-L-serine => L-Serine. O-Phospho-L-serine + H2O <=> L-Serine + Orthophosphate (R00582, EC 3.1.3.3). Catalysed by phosphoserine phosphatase: BDI_1107.

[Glycine cleavage system (module M00621, complete in this genome)]
1) Glycine + Lipoylprotein <=> [Protein]-S8-aminomethyldihydrolipoyllysine + CO2 (R03425, EC 1.4.4.2). Catalysed by glycine cleavage system P protein (glycine dehydrogenase): BDI_0467.
2) [Protein]-S8-aminomethyldihydrolipoyllysine + Tetrahydrofolate <=> Dihydrolipoylprotein + 5,10-Methylenetetrahydrofolate + Ammonia (R04125, EC 2.1.2.10). Catalysed by glycine cleavage system T protein (aminomethyltransferase): BDI_0312.
3) Dihydrolipoylprotein => Lipoylprotein. Dihydrolipoylprotein + NAD+ <=> Lipoylprotein + NADH + H+ (R03815, EC 1.8.1.4). Catalysed by dihydrolipoyl dehydrogenase: BDI_0690, BDI_3052.
4) From the substrate of step 2: Glycine + Tetrahydrofolate => Ammonia + 5,10-Methylenetetrahydrofolate. Glycine + Tetrahydrofolate + NAD+ <=> 5,10-Methylenetetrahydrofolate + Ammonia + CO2 + NADH + H+ (R01221, EC 1.4.1.27). Catalysed by glycine cleavage system P protein (glycine dehydrogenase): BDI_0467; dihydrolipoyl dehydrogenase: BDI_0690, BDI_3052; glycine cleavage system T protein (aminomethyltransferase): BDI_0312; glycine cleavage system H protein: BDI_3171.

[Threonine biosynthesis, aspartate => homoserine => threonine (module M00018, partly present)]
1) L-Aspartate => 4-Phospho-L-aspartate. ATP + L-Aspartate <=> ADP + 4-Phospho-L-aspartate (R00480, EC 2.7.2.4). Catalysed by aspartate kinase: BDI_2021, BDI_3936; bifunctional aspartokinase / homoserine dehydrogenase 1: BDI_0261.
2) 4-Phospho-L-aspartate => L-Aspartate 4-semialdehyde. L-Aspartate 4-semialdehyde + Orthophosphate + NADP+ <=> 4-Phospho-L-aspartate + NADPH + H+ (R02291, EC 1.2.1.11). Catalysed by aspartate-semialdehyde dehydrogenase: BDI_3269.
3) L-Aspartate 4-semialdehyde <=> L-Homoserine. L-Homoserine + NAD+ <=> L-Aspartate 4-semialdehyde + NADH + H+ (R01773, EC 1.1.1.3). Catalysed by bifunctional aspartokinase / homoserine dehydrogenase 1: BDI_0261. Alternatively: L-Homoserine + NADP+ <=> L-Aspartate 4-semialdehyde + NADPH + H+ (R01775, EC 1.1.1.3). Catalysed by bifunctional aspartokinase / homoserine dehydrogenase 1: BDI_0261.
4) L-Homoserine => O-Phospho-L-homoserine. Reaction R01771. No gene is listed for this step.
5) O-Phospho-L-homoserine => L-Threonine. O-Phospho-L-homoserine + H2O <=> L-Threonine + Orthophosphate (R01466, EC 4.2.3.1). Catalysed by threonine synthase: BDI_0259.

[Further reactions]
Glycine <=> L-Serine. 5,10-Methylenetetrahydrofolate + Glycine + H2O <=> Tetrahydrofolate + L-Serine (R00945, EC 2.1.2.1). Catalysed by glycine hydroxymethyltransferase: BDI_1271.
L-Serine => Pyruvate. L-Serine <=> Pyruvate + Ammonia (R00220, EC 4.3.1.17, 4.3.1.19). Catalysed by L-serine dehydratase: BDI_1340; threonine dehydratase: BDI_1979.
L-Threonine <=> Glycine. L-Threonine <=> Glycine + Acetaldehyde (R00751, EC 4.1.2.48). Catalysed by threonine aldolase: BDI_1505.
Glycine <=> L-2-Amino-3-oxobutanoic acid. Acetyl-CoA + Glycine <=> CoA + L-2-Amino-3-oxobutanoic acid (R00371, EC 2.3.1.29). Catalysed by glycine C-acetyltransferase: BDI_1237, BDI_2951.
Glycine <=> L-Allothreonine. L-Allothreonine <=> Glycine + Acetaldehyde (R06171, EC 4.1.2.48). Catalysed by threonine aldolase: BDI_1505.
L-Threonine => 2-Oxobutanoate. L-Threonine <=> 2-Oxobutanoate + Ammonia (R00996, EC 4.3.1.19). Catalysed by threonine dehydratase: BDI_1979.
L-Serine => Phosphatidylserine. CDP-diacylglycerol + L-Serine <=> CMP + Phosphatidylserine (R01800, EC 2.7.8.8). Catalysed by CDP-diacylglycerol---serine O-phosphatidyltransferase: BDI_2569.
L-Serine => L-Tryptophan. L-Serine + Indoleglycerol phosphate <=> L-Tryptophan + D-Glyceraldehyde 3-phosphate + H2O (R02722, EC 4.2.1.20). Catalysed by tryptophan synthase alpha chain: BDI_0586; tryptophan synthase beta chain: BDI_0592; tryptophan synthase beta chain: BDI_3266.
D-Glycerate => 2-Phospho-D-glycerate. D-Glycerate + ATP <=> 2-Phospho-D-glycerate + ADP (R08572, EC 2.7.1.165). Catalysed by glycerate 2-kinase: BDI_3122.
2-Phospho-D-glycerate <=> 3-Phospho-D-glycerate (R01518, EC 5.4.2.11, 5.4.2.12). Catalysed by 2,3-bisphosphoglycerate-dependent phosphoglycerate mutase: BDI_0596; 2,3-bisphosphoglycerate-independent phosphoglycerate mutase: BDI_2656; 2,3-bisphosphoglycerate-independent phosphoglycerate mutase: BDI_0260.

[Compounds on the reference map, across all species]
CO2; Ammonia; Pyruvate; Glycine; Glyoxylate; L-Aspartate; L-Serine; L-Tryptophan; L-Cysteine; Tetrahydrofolate; 2-Oxobutanoate; Choline; 5,10-Methylenetetrahydrofolate; Hydroxypyruvate; L-Threonine; 3-Phospho-D-glycerate; Sarcosine; D-Glycerate; L-Homoserine; Creatine; 5-Aminolevulinate; L-Aspartate 4-semialdehyde; Methylglyoxal; Betaine aldehyde; Guanidinoacetate; 2-Phospho-D-glycerate; Betaine; D-Serine; 1,3-Diaminopropane; O-Phospho-L-serine; N,N-Dimethylglycine; O-Phospho-L-homoserine; [Protein]-S8-aminomethyldihydrolipoyllysine; Aminoacetone; Lipoylprotein; L-Cystathionine; Phosphatidylserine; Dihydrolipoylprotein; 4-Phospho-L-aspartate; (R)-1-Aminopropan-2-ol; 3-Phosphonooxypyruvate; L-2,4-Diaminobutanoate; L-2-Amino-3-oxobutanoic acid; L-Allothreonine; Ectoine; N(gamma)-Acetyldiaminobutyrate; 5-Hydroxyectoine; N(alpha)-Acetyl-L-2,4-diaminobutyrate; (2S,3S)-2-Acetamido-3-hydroxy-4-aminobutyrate; 4-Amino-L-allothreonine

[Modules complete in this genome]
Serine biosynthesis, glycerate-3P => serine (M00020)
Glycine cleavage system (M00621)

[Related pathways]
Glycolysis / Gluconeogenesis; Citrate cycle (TCA cycle); Purine metabolism; Alanine, aspartate and glutamate metabolism; Cysteine and methionine metabolism; Valine, leucine and isoleucine biosynthesis; Lysine biosynthesis; Arginine and proline metabolism; Cyanoamino acid metabolism; D-Amino acid metabolism; Glycerophospholipid metabolism; Sphingolipid metabolism; Pyruvate metabolism; Glyoxylate and dicarboxylate metabolism; Propanoate metabolism; Methane metabolism; Porphyrin metabolism; Sulfur metabolism
